# Cell cycle organisation > mitosis and meiosis > chromosome segregation > kinetochore proteins > NDC80 outer kinetochore complex > component MUN/SPC24

Organism: Cardamine hirsuta
Source: MapMan bin assignment (PLAZA 5.0)

Genes assigned to this bin (1):
- CARHR083200

Identifier: 13.3.2.3.2.4
Parent bin: Cell cycle organisation > mitosis and meiosis > chromosome segregation > kinetochore proteins > NDC80 outer kinetochore complex
